A KEGG organism pathway
Organism: Acidiphilium multivorum (Prokaryotes > Bacteria > Alphaproteobacteria > Acidiphilium)
Projected from a reference pathway through KEGG orthologs, so not all of it need apply to this organism.

Reaction sequence 1 (genes listed for only part of it):
Step 1: Sulfur-carrier protein => Adenylyl-[sulfur-carrier protein]. Reaction R07459. No gene is listed for this step.
Step 2: Adenylyl-[sulfur-carrier protein] => Thiocarboxy-[sulfur-carrier protein]. Reaction R07461. No gene is listed for this step.
Step 3: New starting compound: Glycine => Iminoglycine. Glycine + Oxygen <=> Iminoglycine + Hydrogen peroxide (R07463, EC 1.4.3.19). Catalysed by glycine oxidase: thiO (ACMV_09230).
Step 4: 1-Deoxy-D-xylulose 5-phosphate + Iminoglycine + Thiocarboxy-[sulfur-carrier protein] => 2-[(2R,5Z)-2-Carboxy-4-methylthiazol-5(2H)-ylidene]ethyl phosphate. 1-Deoxy-D-xylulose 5-phosphate + Iminoglycine + Thiocarboxy-[sulfur-carrier protein] <=> 2-[(2R,5Z)-2-Carboxy-4-methylthiazol-5(2H)-ylidene]ethyl phosphate + Sulfur-carrier protein + 2 H2O (R10247, EC 2.8.1.10). Catalysed by thiazole synthase: thiG (ACMV_09250).
Step 5: 2-[(2R,5Z)-2-Carboxy-4-methylthiazol-5(2H)-ylidene]ethyl phosphate => 2-(2-Carboxy-4-methylthiazol-5-yl)ethyl phosphate. Reaction R09977. No gene is listed for this step.
Step 6: New starting compound: Aminoimidazole ribotide => 4-Amino-2-methyl-5-(phosphooxymethyl)pyrimidine. Aminoimidazole ribotide + S-Adenosyl-L-methionine <=> 4-Amino-2-methyl-5-(phosphooxymethyl)pyrimidine + 5'-Deoxyadenosine + L-Methionine + Formate + CO (R03472, EC 4.1.99.17). Catalysed by phosphomethylpyrimidine synthase: thiC (ACMV_09220).
Step 7: 4-Amino-2-methyl-5-(phosphooxymethyl)pyrimidine => 4-Amino-5-hydroxymethyl-2-methylpyrimidine diphosphate. ATP + 4-Amino-2-methyl-5-(phosphooxymethyl)pyrimidine <=> ADP + 4-Amino-5-hydroxymethyl-2-methylpyrimidine diphosphate (R04509, EC 2.7.4.7). Catalysed by hydroxymethylpyrimidine/phosphomethylpyrimidine kinase: thiD (ACMV_10950).
Step 8: 4-Amino-5-hydroxymethyl-2-methylpyrimidine diphosphate + 2-(2-Carboxy-4-methylthiazol-5-yl)ethyl phosphate => Thiamin monophosphate. 4-Amino-5-hydroxymethyl-2-methylpyrimidine diphosphate + 2-(2-Carboxy-4-methylthiazol-5-yl)ethyl phosphate <=> Thiamin monophosphate + Diphosphate + CO2 (R10712, EC 2.5.1.3). Catalysed by thiamine-phosphate pyrophosphorylase: thiE (ACMV_04720), thiE (ACMV_22970).
Step 9: Thiamin monophosphate => Thiamin diphosphate. ATP + Thiamin monophosphate <=> ADP + Thiamin diphosphate (R00617, EC 2.7.4.16). Catalysed by thiamine-monophosphate kinase: thiL (ACMV_23610).

Reaction sequence 2 (genes listed for only part of it):
Step 1: 5-(2-Hydroxyethyl)-4-methylthiazole => 4-Methyl-5-(2-phosphooxyethyl)thiazole. Reaction R04448. No gene is listed for this step.
Step 2: New starting compound: 4-Amino-5-hydroxymethyl-2-methylpyrimidine => 4-Amino-2-methyl-5-(phosphooxymethyl)pyrimidine. ATP + 4-Amino-5-hydroxymethyl-2-methylpyrimidine <=> ADP + 4-Amino-2-methyl-5-(phosphooxymethyl)pyrimidine (R03471, EC 2.7.1.49). Catalysed by hydroxymethylpyrimidine/phosphomethylpyrimidine kinase: thiD.
Step 3: 4-Amino-2-methyl-5-(phosphooxymethyl)pyrimidine => 4-Amino-5-hydroxymethyl-2-methylpyrimidine diphosphate. Reaction R04509 (thiD), as in step 7 of reaction sequence 1.
Step 4: 4-Amino-5-hydroxymethyl-2-methylpyrimidine diphosphate + 4-Methyl-5-(2-phosphooxyethyl)thiazole => Thiamin monophosphate. 4-Amino-5-hydroxymethyl-2-methylpyrimidine diphosphate + 4-Methyl-5-(2-phosphooxyethyl)thiazole <=> Diphosphate + Thiamin monophosphate (R03223, EC 2.5.1.3). Catalysed by thiamine-phosphate pyrophosphorylase: thiE.

Further reactions:
  Thiamin diphosphate => Thiamin triphosphate. Thiamin diphosphate + ADP <=> Thiamin triphosphate + AMP (R11319, EC 2.7.4.3). Catalysed by adenylate kinase: adk (ACMV_21690).
  D-Glyceraldehyde 3-phosphate + Pyruvate => 1-Deoxy-D-xylulose 5-phosphate. Pyruvate + D-Glyceraldehyde 3-phosphate <=> 1-Deoxy-D-xylulose 5-phosphate + CO2 (R05636, EC 2.2.1.7). Catalysed by 1-deoxy-D-xylulose-5-phosphate synthase: dxs (ACMV_20740).
  [Enzyme]-cysteine + L-Cysteine => [Enzyme]-S-sulfanylcysteine. [Enzyme]-cysteine + L-Cysteine <=> [Enzyme]-S-sulfanylcysteine + L-Alanine (R07460, EC 2.8.1.7). Catalysed by cysteine desulfurase: ACMV_18130.

Compounds on the reference map, across all species:
NAD+; Pyridoxal phosphate; Pyruvate; Glycine; Thiamin diphosphate; L-Tyrosine; L-Cysteine; D-Glyceraldehyde 3-phosphate; Thiamine; Thiamin monophosphate; 4-Amino-5-hydroxymethyl-2-methylpyrimidine; Thiamine acetic acid; Thiamin triphosphate; Aminoimidazole ribotide; 5-(2-Hydroxyethyl)-4-methylthiazole; 4-Methyl-5-(2-phosphooxyethyl)thiazole; 4-Amino-2-methyl-5-(phosphooxymethyl)pyrimidine; 4-Amino-5-hydroxymethyl-2-methylpyrimidine diphosphate; Thiamine aldehyde; 1-Deoxy-D-xylulose 5-phosphate; Iminoglycine; Sulfur-carrier protein; [Enzyme]-cysteine; [Enzyme]-S-sulfanylcysteine; Adenylyl-[sulfur-carrier protein]; Thiocarboxy-[sulfur-carrier protein]; N-Formyl-4-amino-5-aminomethyl-2-methylpyrimidine; 2-[(2R,5Z)-2-Carboxy-4-methylthiazol-5(2H)-ylidene]ethyl phosphate; 2-(2-Carboxy-4-methylthiazol-5-yl)ethyl phosphate; 4-Amino-5-aminomethyl-2-methylpyrimidine; ADP-5-ethyl-4-methylthiazole-2-carboxylate

Name of this pathway: Thiamine metabolism - Acidiphilium multivorum
KEGG pathway amv00730
Class: Metabolism > Metabolism of cofactors and vitamins

Related pathways:
  Glycolysis / Gluconeogenesis; Purine metabolism; Glycine, serine and threonine metabolism; Cysteine and methionine metabolism; Phenylalanine, tyrosine and tryptophan biosynthesis; Vitamin B6 metabolism
